# Efferocytosis - Pigmentiphaga aceris
KEGG pathway pacr04148
Organism: Pigmentiphaga aceris (Prokaryotes > Bacteria > Betaproteobacteria > Pigmentiphaga)
Derived from the reference map by orthology, which does not show that the pathway is active here.
Class: Cellular Processes > Transport and catabolism

Genes
* rocF (FXN63_25595): arginase [K01476; EC 3.5.3.1]
* petA (FXN63_02925): ubiquinol-cytochrome c reductase iron-sulfur subunit [K00411; EC 7.1.1.8]
